A KEGG organism pathway
Organism: Acinetobacter bereziniae (Prokaryotes > Bacteria > other Gammaproteobacteria > Acinetobacter)
Derived from the reference map by orthology, which does not show that the pathway is active here.

[Reaction sequence 1 (genes listed for only part of it)]
1) Palmitoyl-CoA => trans-Hexadec-2-enoyl-CoA. Palmitoyl-CoA + FAD <=> trans-Hexadec-2-enoyl-CoA + FADH2 (R01279, EC 1.3.8.7, 1.3.8.8, 1.3.99.-). Catalysed by acyl-CoA dehydrogenase: BSR55_10480, BSR55_11115, BSR55_18410, BSR55_18415; long-chain-acyl-CoA dehydrogenase: BSR55_02410, BSR55_13470, BSR55_14030; acyl-CoA dehydrogenase: BSR55_14815.
2) trans-Hexadec-2-enoyl-CoA <=> (S)-3-Hydroxyhexadecanoyl-CoA. (S)-3-Hydroxyhexadecanoyl-CoA <=> trans-Hexadec-2-enoyl-CoA + H2O (R04738, EC 4.2.1.17). Catalysed by enoyl-CoA hydratase: BSR55_10730, BSR55_10890; 3-hydroxyacyl-CoA dehydrogenase / enoyl-CoA hydratase / 3-hydroxybutyryl-CoA epimerase: BSR55_18085; 3-hydroxyacyl-CoA dehydrogenase / enoyl-CoA hydratase / 3-hydroxybutyryl-CoA epimerase / enoyl-CoA isomerase: BSR55_19740.
3) (S)-3-Hydroxyhexadecanoyl-CoA <=> 3-Oxopalmitoyl-CoA. (S)-3-Hydroxyhexadecanoyl-CoA + NAD+ <=> 3-Oxopalmitoyl-CoA + NADH + H+ (R04737, EC 1.1.1.35). Catalysed by 3-hydroxyacyl-CoA dehydrogenase / enoyl-CoA hydratase / 3-hydroxybutyryl-CoA epimerase: BSR55_18085; 3-hydroxyacyl-CoA dehydrogenase / enoyl-CoA hydratase / 3-hydroxybutyryl-CoA epimerase / enoyl-CoA isomerase: BSR55_19740.
4) 3-Oxopalmitoyl-CoA <=> Tetradecanoyl-CoA + Acetyl-CoA. Tetradecanoyl-CoA + Acetyl-CoA <=> CoA + 3-Oxopalmitoyl-CoA (R03991, EC 2.3.1.16). Catalysed by acetyl-CoA acyltransferase: fadA (BSR55_19745).
5) Tetradecanoyl-CoA => trans-Tetradec-2-enoyl-CoA. Tetradecanoyl-CoA + FAD <=> trans-Tetradec-2-enoyl-CoA + FADH2 (R03990, EC 1.3.8.7, 1.3.8.8, 1.3.99.-). Catalysed by acyl-CoA dehydrogenase: BSR55_10480, BSR55_11115, BSR55_18410, BSR55_18415; long-chain-acyl-CoA dehydrogenase: BSR55_02410, BSR55_13470, BSR55_14030; acyl-CoA dehydrogenase: BSR55_14815.
6) trans-Tetradec-2-enoyl-CoA <=> (S)-3-Hydroxytetradecanoyl-CoA. (S)-3-Hydroxytetradecanoyl-CoA <=> trans-Tetradec-2-enoyl-CoA + H2O (R04740, EC 4.2.1.17). Catalysed by enoyl-CoA hydratase: BSR55_10730, BSR55_10890; 3-hydroxyacyl-CoA dehydrogenase / enoyl-CoA hydratase / 3-hydroxybutyryl-CoA epimerase: BSR55_18085; 3-hydroxyacyl-CoA dehydrogenase / enoyl-CoA hydratase / 3-hydroxybutyryl-CoA epimerase / enoyl-CoA isomerase: BSR55_19740.
7) (S)-3-Hydroxytetradecanoyl-CoA <=> 3-Oxotetradecanoyl-CoA. (S)-3-Hydroxytetradecanoyl-CoA + NAD+ <=> 3-Oxotetradecanoyl-CoA + NADH (R04739, EC 1.1.1.35). Catalysed by 3-hydroxyacyl-CoA dehydrogenase / enoyl-CoA hydratase / 3-hydroxybutyryl-CoA epimerase: BSR55_18085; 3-hydroxyacyl-CoA dehydrogenase / enoyl-CoA hydratase / 3-hydroxybutyryl-CoA epimerase / enoyl-CoA isomerase: BSR55_19740.
8) 3-Oxotetradecanoyl-CoA <=> Lauroyl-CoA + Acetyl-CoA. Lauroyl-CoA + Acetyl-CoA <=> CoA + 3-Oxotetradecanoyl-CoA (R03858, EC 2.3.1.16). Catalysed by acetyl-CoA acyltransferase: fadA.
9) Lauroyl-CoA => 2-trans-Dodecenoyl-CoA. Lauroyl-CoA + FAD <=> 2-trans-Dodecenoyl-CoA + FADH2 (R03857, EC 1.3.8.7, 1.3.8.8, 1.3.99.-). Catalysed by acyl-CoA dehydrogenase: BSR55_10480, BSR55_11115, BSR55_18410, BSR55_18415; long-chain-acyl-CoA dehydrogenase: BSR55_02410, BSR55_13470, BSR55_14030; acyl-CoA dehydrogenase: BSR55_14815.
10) 2-trans-Dodecenoyl-CoA <=> (S)-3-Hydroxydodecanoyl-CoA. (S)-3-Hydroxydodecanoyl-CoA <=> 2-trans-Dodecenoyl-CoA + H2O (R04170, EC 4.2.1.17). Catalysed by enoyl-CoA hydratase: BSR55_10730, BSR55_10890; 3-hydroxyacyl-CoA dehydrogenase / enoyl-CoA hydratase / 3-hydroxybutyryl-CoA epimerase: BSR55_18085; 3-hydroxyacyl-CoA dehydrogenase / enoyl-CoA hydratase / 3-hydroxybutyryl-CoA epimerase / enoyl-CoA isomerase: BSR55_19740.
11) (S)-3-Hydroxydodecanoyl-CoA <=> 3-Oxododecanoyl-CoA. (S)-3-Hydroxydodecanoyl-CoA + NAD+ <=> 3-Oxododecanoyl-CoA + NADH + H+ (R04741, EC 1.1.1.35). Catalysed by 3-hydroxyacyl-CoA dehydrogenase / enoyl-CoA hydratase / 3-hydroxybutyryl-CoA epimerase: BSR55_18085; 3-hydroxyacyl-CoA dehydrogenase / enoyl-CoA hydratase / 3-hydroxybutyryl-CoA epimerase / enoyl-CoA isomerase: BSR55_19740.
12) 3-Oxododecanoyl-CoA <=> Decanoyl-CoA + Acetyl-CoA. Decanoyl-CoA + Acetyl-CoA <=> CoA + 3-Oxododecanoyl-CoA (R04742, EC 2.3.1.16). Catalysed by acetyl-CoA acyltransferase: fadA.
13) Decanoyl-CoA => trans-Dec-2-enoyl-CoA. Decanoyl-CoA + FAD <=> trans-Dec-2-enoyl-CoA + FADH2 (R04754, EC 1.3.8.7, 1.3.8.8, 1.3.99.-). Catalysed by acyl-CoA dehydrogenase: BSR55_10480, BSR55_11115, BSR55_18410, BSR55_18415; long-chain-acyl-CoA dehydrogenase: BSR55_02410, BSR55_13470, BSR55_14030; acyl-CoA dehydrogenase: BSR55_14815.
14) trans-Dec-2-enoyl-CoA <=> (S)-Hydroxydecanoyl-CoA. (S)-Hydroxydecanoyl-CoA <=> trans-Dec-2-enoyl-CoA + H2O (R04744, EC 4.2.1.17). Catalysed by enoyl-CoA hydratase: BSR55_10730, BSR55_10890; 3-hydroxyacyl-CoA dehydrogenase / enoyl-CoA hydratase / 3-hydroxybutyryl-CoA epimerase: BSR55_18085; 3-hydroxyacyl-CoA dehydrogenase / enoyl-CoA hydratase / 3-hydroxybutyryl-CoA epimerase / enoyl-CoA isomerase: BSR55_19740.
15) (S)-Hydroxydecanoyl-CoA <=> 3-Oxodecanoyl-CoA. Reaction R04743. No gene is listed for this step.
16) 3-Oxodecanoyl-CoA <=> Octanoyl-CoA + Acetyl-CoA. Octanoyl-CoA + Acetyl-CoA <=> CoA + 3-Oxodecanoyl-CoA (R03778, EC 2.3.1.16). Catalysed by acetyl-CoA acyltransferase: fadA.
17) Octanoyl-CoA => trans-Oct-2-enoyl-CoA. Octanoyl-CoA + FAD <=> trans-Oct-2-enoyl-CoA + FADH2 (R03777, EC 1.3.8.7, 1.3.8.8, 1.3.99.-). Catalysed by acyl-CoA dehydrogenase: BSR55_10480, BSR55_11115, BSR55_18410, BSR55_18415; long-chain-acyl-CoA dehydrogenase: BSR55_02410, BSR55_13470, BSR55_14030; acyl-CoA dehydrogenase: BSR55_14815.
18) trans-Oct-2-enoyl-CoA <=> (S)-3-Hydroxyoctanoyl-CoA. (S)-3-Hydroxyoctanoyl-CoA <=> trans-Oct-2-enoyl-CoA + H2O (R04746, EC 4.2.1.17). Catalysed by enoyl-CoA hydratase: BSR55_10730, BSR55_10890; 3-hydroxyacyl-CoA dehydrogenase / enoyl-CoA hydratase / 3-hydroxybutyryl-CoA epimerase: BSR55_18085; 3-hydroxyacyl-CoA dehydrogenase / enoyl-CoA hydratase / 3-hydroxybutyryl-CoA epimerase / enoyl-CoA isomerase: BSR55_19740.
19) (S)-3-Hydroxyoctanoyl-CoA <=> 3-Oxooctanoyl-CoA. (S)-3-Hydroxyoctanoyl-CoA + NAD+ <=> 3-Oxooctanoyl-CoA + NADH + H+ (R04745, EC 1.1.1.35). Catalysed by 3-hydroxyacyl-CoA dehydrogenase / enoyl-CoA hydratase / 3-hydroxybutyryl-CoA epimerase: BSR55_18085; 3-hydroxyacyl-CoA dehydrogenase / enoyl-CoA hydratase / 3-hydroxybutyryl-CoA epimerase / enoyl-CoA isomerase: BSR55_19740.
20) 3-Oxooctanoyl-CoA <=> Hexanoyl-CoA + Acetyl-CoA. Hexanoyl-CoA + Acetyl-CoA <=> CoA + 3-Oxooctanoyl-CoA (R04747, EC 2.3.1.16). Catalysed by acetyl-CoA acyltransferase: fadA.
21) Hexanoyl-CoA => trans-Hex-2-enoyl-CoA. Hexanoyl-CoA + FAD <=> trans-Hex-2-enoyl-CoA + FADH2 (R04751, EC 1.3.8.1, 1.3.8.7, 1.3.8.8, 1.3.99.-). Catalysed by butyryl-CoA dehydrogenase: BSR55_10895; acyl-CoA dehydrogenase: BSR55_10480, BSR55_11115, BSR55_18410, BSR55_18415; long-chain-acyl-CoA dehydrogenase: BSR55_02410, BSR55_13470, BSR55_14030; acyl-CoA dehydrogenase: BSR55_14815.
22) trans-Hex-2-enoyl-CoA <=> (S)-Hydroxyhexanoyl-CoA. (S)-Hydroxyhexanoyl-CoA <=> trans-Hex-2-enoyl-CoA + H2O (R04749, EC 4.2.1.17). Catalysed by enoyl-CoA hydratase: BSR55_10730, BSR55_10890; 3-hydroxyacyl-CoA dehydrogenase / enoyl-CoA hydratase / 3-hydroxybutyryl-CoA epimerase: BSR55_18085; 3-hydroxyacyl-CoA dehydrogenase / enoyl-CoA hydratase / 3-hydroxybutyryl-CoA epimerase / enoyl-CoA isomerase: BSR55_19740.
23) (S)-Hydroxyhexanoyl-CoA <=> 3-Oxohexanoyl-CoA. (S)-Hydroxyhexanoyl-CoA + NAD+ <=> 3-Oxohexanoyl-CoA + NADH + H+ (R04748, EC 1.1.1.35). Catalysed by 3-hydroxyacyl-CoA dehydrogenase / enoyl-CoA hydratase / 3-hydroxybutyryl-CoA epimerase: BSR55_18085; 3-hydroxyacyl-CoA dehydrogenase / enoyl-CoA hydratase / 3-hydroxybutyryl-CoA epimerase / enoyl-CoA isomerase: BSR55_19740.
24) 3-Oxohexanoyl-CoA <=> Butanoyl-CoA + Acetyl-CoA. Acetyl-CoA + Butanoyl-CoA <=> CoA + 3-Oxohexanoyl-CoA (R01177, EC 2.3.1.16, 2.3.1.9). Catalysed by acetyl-CoA C-acetyltransferase: BSR55_12430, BSR55_13660, BSR55_18090; acetyl-CoA acyltransferase: fadA.
25) Butanoyl-CoA => Crotonoyl-CoA. Butanoyl-CoA + FAD <=> FADH2 + Crotonoyl-CoA (R01175, EC 1.3.8.1, 1.3.8.7, 1.3.99.-). Catalysed by butyryl-CoA dehydrogenase: BSR55_10895; acyl-CoA dehydrogenase: BSR55_10480, BSR55_11115, BSR55_18410, BSR55_18415; acyl-CoA dehydrogenase: BSR55_14815.
26) Crotonoyl-CoA <=> (S)-3-Hydroxybutanoyl-CoA. (S)-3-Hydroxybutanoyl-CoA <=> Crotonoyl-CoA + H2O (R03026, EC 4.2.1.17). Catalysed by enoyl-CoA hydratase: BSR55_10730, BSR55_10890; 3-hydroxyacyl-CoA dehydrogenase / enoyl-CoA hydratase / 3-hydroxybutyryl-CoA epimerase: BSR55_18085; 3-hydroxyacyl-CoA dehydrogenase / enoyl-CoA hydratase / 3-hydroxybutyryl-CoA epimerase / enoyl-CoA isomerase: BSR55_19740.
27) (S)-3-Hydroxybutanoyl-CoA <=> Acetoacetyl-CoA. (S)-3-Hydroxybutanoyl-CoA + NAD+ <=> Acetoacetyl-CoA + NADH + H+ (R01975, EC 1.1.1.35). Catalysed by 3-hydroxyacyl-CoA dehydrogenase / enoyl-CoA hydratase / 3-hydroxybutyryl-CoA epimerase: BSR55_18085; 3-hydroxyacyl-CoA dehydrogenase / enoyl-CoA hydratase / 3-hydroxybutyryl-CoA epimerase / enoyl-CoA isomerase: BSR55_19740.
28) Acetoacetyl-CoA <=> Acetyl-CoA. 2 Acetyl-CoA <=> CoA + Acetoacetyl-CoA (R00238, EC 2.3.1.16, 2.3.1.9). Catalysed by acetyl-CoA C-acetyltransferase: BSR55_12430, BSR55_13660, BSR55_18090; acetyl-CoA acyltransferase: fadA.

[Further reactions]
- Hexadecanoic acid <=> Palmitoyl-CoA. ATP + Hexadecanoic acid + CoA <=> AMP + Palmitoyl-CoA + Diphosphate (R01280, EC 6.2.1.3). Catalysed by long-chain-fatty-acid---CoA ligase: BSR55_01110, BSR55_07585.
- (S)-3-Hydroxybutanoyl-CoA <=> (R)-3-Hydroxybutanoyl-CoA (R03276, EC 5.1.2.3). Catalysed by 3-hydroxyacyl-CoA dehydrogenase / enoyl-CoA hydratase / 3-hydroxybutyryl-CoA epimerase: BSR55_18085; 3-hydroxyacyl-CoA dehydrogenase / enoyl-CoA hydratase / 3-hydroxybutyryl-CoA epimerase / enoyl-CoA isomerase: BSR55_19740.
- Glutaryl-CoA => Crotonoyl-CoA. Glutaryl-CoA + FAD <=> FADH2 + Crotonoyl-CoA + CO2 (R02487, EC 1.3.8.6). Catalysed by glutaryl-CoA dehydrogenase: BSR55_09660.
- cis,cis-3,6-Dodecadienoyl-CoA <=> trans,cis-Lauro-2,6-dienoyl-CoA (R04756, EC 5.3.3.8). Catalysed by 3-hydroxyacyl-CoA dehydrogenase / enoyl-CoA hydratase / 3-hydroxybutyryl-CoA epimerase / enoyl-CoA isomerase: BSR55_19740.
- Primary alcohol <=> Aldehyde. Primary alcohol + NAD+ <=> Aldehyde + NADH + H+ (R00623, EC 1.1.1.1). Catalysed by alcohol dehydrogenase: BSR55_05000, BSR55_12375; S-(hydroxymethyl)glutathione dehydrogenase / alcohol dehydrogenase: BSR55_10545; alcohol dehydrogenase: BSR55_12440.
- Fatty acid => omega-Hydroxy fatty acid. Fatty acid + Oxygen + 2 Reduced rubredoxin + 2 H+ <=> omega-Hydroxy fatty acid + 2 Oxidized rubredoxin + H2O (R01347, EC 1.14.15.3). Catalysed by alkane 1-monooxygenase: BSR55_09925.
- Oxidized rubredoxin => Reduced rubredoxin. 2 Reduced rubredoxin + NAD+ + H+ <=> 2 Oxidized rubredoxin + NADH (R02000, EC 1.18.1.1). Catalysed by rubredoxin---NAD+ reductase: BSR55_15775.
- Reduced rubredoxin + Alkane => Primary alcohol + Oxidized rubredoxin. Alkane + 2 Reduced rubredoxin + Oxygen + 2 H+ <=> 2 Oxidized rubredoxin + Primary alcohol + H2O (R02281, EC 1.14.15.3). Catalysed by alkane 1-monooxygenase: BSR55_09925.

[Compounds on the reference map, across all species]
CoA; Acetyl-CoA; Aldehyde; Butanoyl-CoA; Palmitoyl-CoA; Fatty acid; Primary alcohol; Acyl-carrier protein; Hexadecanoic acid; Acetoacetyl-CoA; Reduced rubredoxin; Oxidized rubredoxin; Glutarate; Hexadecanal; Glutaryl-CoA; Long-chain fatty acid; 1-Hexadecanol; Crotonoyl-CoA; (S)-3-Hydroxybutanoyl-CoA; Alkane; Lauroyl-CoA; Octanoyl-CoA; Tetradecanoyl-CoA; L-Palmitoylcarnitine; 2-trans-Dodecenoyl-CoA; omega-Hydroxy fatty acid; (R)-3-Hydroxybutanoyl-CoA; alpha-Hydroxy fatty acid; (S)-3-Hydroxyhexadecanoyl-CoA; 3-Oxopalmitoyl-CoA; (S)-3-Hydroxytetradecanoyl-CoA; 3-Oxotetradecanoyl-CoA; (S)-3-Hydroxydodecanoyl-CoA; 3-Oxododecanoyl-CoA; (S)-Hydroxydecanoyl-CoA; 3-Oxodecanoyl-CoA; (S)-3-Hydroxyoctanoyl-CoA; 3-Oxooctanoyl-CoA; (S)-Hydroxyhexanoyl-CoA; 3-Oxohexanoyl-CoA; Hexanoyl-CoA; trans-Hex-2-enoyl-CoA; trans-Hexadec-2-enoyl-CoA; trans-Tetradec-2-enoyl-CoA; Decanoyl-CoA; trans-Dec-2-enoyl-CoA; trans-Oct-2-enoyl-CoA; trans,cis-Lauro-2,6-dienoyl-CoA; cis,cis-3,6-Dodecadienoyl-CoA; Long-chain acyl-[acyl-carrier protein]

This pathway is Fatty acid degradation - Acinetobacter bereziniae.
KEGG pathway aber00071
Class: Metabolism > Lipid metabolism

[Modules complete in this genome]
- beta-Oxidation, acyl-CoA synthesis (M00086)
- beta-Oxidation (M00087)

[Related pathways]
- Citrate cycle (TCA cycle); Fatty acid biosynthesis; Glycerolipid metabolism; Glyoxylate and dicarboxylate metabolism; Butanoate metabolism
